Carbohydrate-active enzymes of one genome, by CAZy family (locus or protein name [GenBank protein]).
Glycoside Hydrolases (GH) in 5 proteins; GlycosylTransferases (GT) in 26 proteins; Carbohydrate Esterases (CE) in 1 proteins; Carbohydrate-Binding Modules (CBM) in 1 proteins

GH18
  NCTC11488_01745 (YdhD) [VEG82030.1]
GH23
  NCTC11488_01337 (SlT) [VEG81638.1]
  NCTC11488_00147 (EmtA) [VEG80404.1]
GH23+CBM50+CBM50
  NCTC11488_00919 (MltD) [VEG81236.1]
GH73
  NCTC11488_00995 [VEG81311.1]
GT2
  NCTC11488_01117 (ArnC) [VEG81433.1]
  NCTC11488_00756 [VEG81075.1]
  NCTC11488_01714 [VEG81999.1]
GT4
  NCTC11488_01113 [VEG81429.1]
  NCTC11488_01108 (Cotsa_1) [VEG81424.1]
  NCTC11488_01116 (TagE) [VEG81432.1]
  NCTC11488_01322 (RfaG) [VEG81623.1]
  NCTC11488_01111 [VEG81427.1]
  NCTC11488_00579 (MgtA) [VEG80899.1]
  NCTC11488_01319 (Cotsa_2) [VEG81620.1]
GT4+GT9
  NCTC11488_01317 (PimB) [VEG81618.1]
GT9
  NCTC11488_00308 (RfaF) [VEG80652.1]
  NCTC11488_00758 (RfaC) [VEG81077.1]
  NCTC11488_00755 (Rfaq_1) [VEG81074.1]
GT19
  NCTC11488_01840 (LpxB) [VEG82125.1]
GT28
  NCTC11488_01391 (MurG) [VEG81686.1]
GT30
  NCTC11488_00962 (WaaA) [VEG81279.1]
GT51
  NCTC11488_00896 (PbpD) [VEG81214.1]
GT66
  NCTC11488_01110 [VEG81426.1]
GT119
  NCTC11488_00524 (FtsW) [VEG80844.1]
GT121
  NCTC11488_01316 [VEG81617.1]
GTnc
  NCTC11488_00953 [VEG81270.1]
  NCTC11488_01321 (Rfaq_2) [VEG81622.1]
  NCTC11488_01031 [VEG81347.1]
  NCTC11488_01032 [VEG81348.1]
CE11
  NCTC11488_00858 (LpxC) [VEG81177.1]

Together, these records describe Wolinella succinogenes NCTC11488.